MapMan bin: protein > synthesis > ribosome biogenesis > assembly factors > DExD-box helicases;DNA
Species: Chlamydomonas reinhardtii
Database: MapMan bin assignment (MapMan 3, JGI v5.5)
Parent bin: protein > synthesis > ribosome biogenesis > assembly factors
Child terms with annotated genes: protein > synthesis > ribosome biogenesis > assembly factors > DExD-box helicases;DNA > synthesis/chromatin structure;RNA (1)

protein > synthesis > ribosome biogenesis > assembly factors > DExD-box helicases;DNA > synthesis/chromatin structure;RNA (1):
CHLRE_10g420900v5
